Organism: Achromobacter insolitus. Proteins placed by automatic annotation (unreviewed entries).

Member: starch synthase (EC 2.4.1.21). Genes: glgA (LMG6000_00591, A0A6S7EWL4)
  [(1->4)-alpha-D-glucosyl](n) + ADP-alpha-D-glucose = [(1->4)-alpha-D-glucosyl](n+1) + ADP + H(+) [RHEA:18189]
Other members. Genes: glgB_1 (LMG6000_00594, A0A6S7F533)

Pathway: glycogen biosynthesis (glycan biosynthesis) in Achromobacter insolitus.
